MapMan bin: Protein homeostasis > proteolysis > protease inhibitor activities > Cystatin protease inhibitor
Species: Lolium perenne
Database: MapMan bin assignment (PLAZA 5.0)
Identifier: 19.4.6.5
Parent bin: Protein homeostasis > proteolysis > protease inhibitor activities

Genes assigned to this bin (16):
V3.Lp_chr3_0G18726, V3.Lp_chr6_0G9008, V3.Lp_chr3_0G10368, V3.Lp_chr4_0G17118, V3.Lp_chr5_0G12848, V3.Lp_chr5_0G3208, V3.Lp_chr6_0G9010, V3.Lp_chr6_0G9004, V3.Lp_chr1_0G12672, V3.Lp_chr1_0G4596, V3.Lp_chr2_0G23986, V3.Lp_chr6_0G9006, V3.Lp_chr6_0G9158, V3.Lp_chr1_0G16538, V3.Lp_chr1_0G10766, V3.Lp_chr3_0G22394
